# Solute transport > carrier-mediated transport > APC superfamily > AAAP family > solute transporter (AAAP)

Organism: Glycine max
Source: MapMan bin assignment (MapMan store resource 533)

Genes assigned to this bin (38):
glyma.03g127900, glyma.11g166900, glyma.14g054800, glyma.14g125800, glyma.18g097700, glyma.19g130500, glyma.20g083100, LOC100775840, LOC100778699, LOC100779482, LOC100781123, LOC100784690, LOC100785277, LOC100786627, LOC100786839, LOC100787423, LOC100787502, LOC100790344, LOC100790897, LOC100791286, LOC100791860, LOC100793508, LOC100794031, LOC100794374, LOC100795222,
LOC100796345, LOC100798108, LOC100799425, LOC100800330, LOC100810530, LOC100812006, LOC100813056, LOC100813328, LOC100814034, LOC100815694, LOC100816368, LOC100816431, LOC106795184

Identifier: 24.2.3.4.7
Parent bin: Solute transport > carrier-mediated transport > APC superfamily > AAAP family
